Quorum sensing - Streptococcus periodonticum
KEGG pathway spei02024
Organism: Streptococcus periodonticum (Prokaryotes > Bacteria > Bacilli > Streptococcus)
Derived from the reference map by orthology, which does not show that the pathway is active here.
Class: Cellular Processes > Cellular community - prokaryotes

[Interactions and regulation (reference wiring, genes placed by orthology)]
Oxygen activates EHW89_04895 [ciaH].
EHW89_04895 [ciaH] activates EHW89_04900 [ciaR] by phosphorylation.
EHW89_04900 [ciaR] represses expression of EHW89_09330 [comD] and EHW89_09325 [comE].
EHW89_09330 [comD] activates EHW89_09325 [comE] by phosphorylation.
EHW89_09325 [comE] induces expression of EHW89_09330 [comD] and EHW89_09325 [comE].
EHW89_09325 [comE] indirectly activates EHW89_00075 [comX1_2]/EHW89_07635 [comX1_2]/EHW89_08285 [comX1_2].
EHW89_01875 [luxS] is linked to R-THMF (relation type not given).

[Genes]
EHW89_01875: S-ribosylhomocysteine lyase [K07173; EC 4.4.1.21]
EHW89_07220: 3-deoxy-7-phosphoheptulonate synthase [K01626; EC 2.5.1.54]
EHW89_07225: 3-deoxy-7-phosphoheptulonate synthase [K01626; EC 2.5.1.54]
EHW89_02320: ABC transporter substrate-binding protein [K01999]
EHW89_02325: branched-chain amino acid ABC transporter permease [K01997]
EHW89_02330: branched-chain amino acid ABC transporter permease [K01998]
EHW89_02335: ABC transporter ATP-binding protein [K01995]
EHW89_02340: ABC transporter ATP-binding protein [K01996]
EHW89_09330: GHKL domain-containing protein [K12294; EC 2.7.13.3]
EHW89_09325: response regulator transcription factor [K12295]
EHW89_04895: HAMP domain-containing histidine kinase [K14982; EC 2.7.13.3]
EHW89_04900: response regulator transcription factor [K14983]
EHW89_01650: peptide ABC transporter substrate-binding protein [K15580]
EHW89_07315: peptide ABC transporter substrate-binding protein [K15580]
EHW89_07320: peptide ABC transporter substrate-binding protein [K15580]
EHW89_07310: ABC transporter permease [K15581]
EHW89_07305: ABC transporter permease [K15582]
EHW89_07300: ABC transporter ATP-binding protein [K15583]
EHW89_07295: ABC transporter ATP-binding protein [K10823]
EHW89_00075: sigma-70 family RNA polymerase sigma factor [K12296]
EHW89_07635: sigma-70 family RNA polymerase sigma factor [K12296]
EHW89_08285: sigma-70 family RNA polymerase sigma factor [K12296]
EHW89_02625: peptide cleavage/export ABC transporter [K20344]
EHW89_02620: bacteriocin secretion accessory protein [K20345]
lacD (EHW89_00385): tagatose-bisphosphate aldolase [K01635; EC 4.1.2.40]
lacD (EHW89_06445): tagatose-bisphosphate aldolase [K01635; EC 4.1.2.40]
yidC (EHW89_06800): membrane protein insertase YidC [K03217]
yidC (EHW89_08155): membrane protein insertase YidC [K03217]
secE (EHW89_00630): preprotein translocase subunit SecE [K03073]
secG (EHW89_04030): preprotein translocase subunit SecG [K03075]
secY (EHW89_08325): preprotein translocase subunit SecY [K03076]
yajC (EHW89_01105): preprotein translocase subunit YajC [K03210]
secA (EHW89_07230): preprotein translocase subunit SecA [K03070; EC 7.4.2.8]
ftsY (EHW89_03285): signal recognition particle-docking protein FtsY [K03110]
ffh (EHW89_04490): signal recognition particle protein [K03106; EC 3.6.5.4]
